Organism: Pseudoselenomonas ruminantium. Proteins placed by automatic annotation (unreviewed entries).

Sub-pathway: chorismate from D-erythrose 4-phosphate and phosphoenolpyruvate
Step 2 of 7: 3-dehydroquinate synthase (EC 4.2.3.4). Genes: aroB (SAMN02910323_1940, A0A1K1PEM8)
  7-phospho-2-dehydro-3-deoxy-D-arabino-heptonate = 3-dehydroquinate + phosphate [RHEA:21968]
Step 3 of 7: 3-dehydroquinate dehydratase (EC 4.2.1.10). Genes: aroQ (SAMN02910323_0493, A0A1K1M3W4)
  3-dehydroquinate = 3-dehydroshikimate + H2O [RHEA:21096]
Step 4 of 7: shikimate dehydrogenase (NADP(+)) (EC 1.1.1.25); quinate/shikimate dehydrogenase [NAD(P)(+)] (EC 1.1.1.282); quinate/shikimate dehydrogenase (NAD(+)) (EC 1.1.1.24). Genes: aroE (SAMN02910323_2095, A0A1K1PLV8)
  shikimate + NADP(+) = 3-dehydroshikimate + NADPH + H(+) [RHEA:17737]
  L-quinate + NAD(+) = 3-dehydroquinate + NADH + H(+) [RHEA:22364]
  shikimate + NAD(+) = 3-dehydroshikimate + NADH + H(+) [RHEA:17741]
Step 5 of 7: shikimate kinase (EC 2.7.1.71). Genes: aroK (SAMN02910323_1941, A0A1K1PFR1)
  shikimate + ATP = 3-phosphoshikimate + ADP + H(+) [RHEA:13121]
Step 6 of 7: 3-phosphoshikimate 1-carboxyvinyltransferase (EC 2.5.1.19). Genes: aroA (SAMN02910323_0547, A0A1K1M3A7)
  3-phosphoshikimate + phosphoenolpyruvate = 5-O-(1-carboxyvinyl)-3-phosphoshikimate + phosphate [RHEA:21256]
Step 7 of 7: chorismate synthase (EC 4.2.3.5). Genes: aroC (SAMN02910323_1942, A0A1K1PEU6)
  5-O-(1-carboxyvinyl)-3-phosphoshikimate = chorismate + phosphate [RHEA:21020]

Pathway: chorismate biosynthesis (metabolic intermediate biosynthesis) in Pseudoselenomonas ruminantium.
